Lipid metabolism > glycerolipid metabolism > triacylglycerol biosynthesis > phospholipid:diacylglycerol acyltransferase activities > phospholipid:diacylglycerol acyltransferase (PDAT)
Arabidopsis thaliana, MapMan bin assignment (MapMan store resource 532)

Identifier: 5.2.3.2.1
Parent bin: Lipid metabolism > glycerolipid metabolism > triacylglycerol biosynthesis > phospholipid:diacylglycerol acyltransferase activities

Genes assigned to this bin (2):
- PDAT (phospholipid:diacylglycerol acyltransferase)
- AT3G44830 (Lecithin:cholesterol acyltransferase family protein)
